Organism: Chlamydomonas reinhardtii
Source: MapMan bin assignment (MapMan 3, JGI v5.5)

L22 (1):
CHLRE_07g357850v5

L24 (1):
CHLRE_07g325712v5

Unknown (2):
CHLRE_07g314100v5, CHLRE_02g143050v5

L38 (1):
CHLRE_07g325746v5

L28 (1):
- CHLRE_11g467578v5 (uncharacterized protein)

L13 (1):
- CHLRE_14g630100v5 (ribosomal protein L13)

L35 (1):
- CHLRE_14g617900v5 (ribosomal protein L35)

L5 (1):
- CHLRE_14g621450v5 (ribosomal protein L5)

L34 (1):
- CHLRE_16g661050v5 (ribosomal protein L34)

Subgroup 10 (1):
CHLRE_06g257150v5

Subgroup 11 (1):
CHLRE_06g310700v5

Subgroup 12 (1):
- CHLRE_06g282500v5 (ribosomal protein L23a)

L21 (1):
CHLRE_06g278135v5

P0 (2):
CHLRE_06g261700v5 CHLRE_12g520500v5

L32 (1):
- CHLRE_06g289550v5 (ribosomal protein L32)

L10 (1):
CHLRE_09g388200v5

L4/L1 (1):
CHLRE_09g397697v5

Subgroup 18 (1):
CHLRE_09g405200v5

L27 (1):
- CHLRE_17g701650v5 (ribosomal protein L27)

L14 (1):
CHLRE_17g701200v5

Subgroup 21 (1):
- CHLRE_17g738300v5 (uncharacterized protein)

L17 (1):
CHLRE_13g568900v5

L15 (1):
CHLRE_02g091100v5

Subgroup 24 (1):
- CHLRE_02g115200v5 (ribosomal protein L27a)

Subgroup 25 (1):
- CHLRE_02g101350v5 (uncharacterized protein)

L29 (1):
- CHLRE_03g207050v5 (ribosomal protein L29)

L26 (1):
CHLRE_01g040000v5

L6 (1):
- CHLRE_01g011000v5 (ribosomal protein L6)

Subgroup 29 (1):
CHLRE_01g047750v5

L37 (1):
- CHLRE_10g430400v5 (ribosomal protein L37)

L3 (1):
CHLRE_10g417700v5

Subgroup 32 (1):
- CHLRE_10g459250v5 (ribosomal protein L35a)

L30 (1):
CHLRE_10g420750v5

L23 (1):
CHLRE_04g211800v5

Subgroup 35 (1):
- CHLRE_12g532550v5 (ribosomal protein L13a)

L7 (1):
CHLRE_12g537800v5

L36 (1):
- CHLRE_12g484050v5 (uncharacterized protein)

L18 (1):
- CHLRE_12g512600v5 (ribosomal protein L18)

L12 (1):
CHLRE_12g528750v5

L7A (1):
CHLRE_12g529651v5

L8 (1):
CHLRE_12g535851v5

L31 (1):
- CHLRE_12g489153v5 (ribosomal protein L31)

MapMan bin: protein > synthesis > ribosomal protein > eukaryotic > 60S subunit
Identifier: 29.2.1.2.2
Parent bin: protein > synthesis > ribosomal protein > eukaryotic
Child terms with annotated genes: protein > synthesis > ribosomal protein > eukaryotic > 60S subunit > L22 (1); protein > synthesis > ribosomal protein > eukaryotic > 60S subunit > L24 (1); protein > synthesis > ribosomal protein > eukaryotic > 60S subunit > unknown (2); protein > synthesis > ribosomal protein > eukaryotic > 60S subunit > L38 (1); protein > synthesis > ribosomal protein > eukaryotic > 60S subunit > L28 (1); protein > synthesis > ribosomal protein > eukaryotic > 60S subunit > L13 (1); protein > synthesis > ribosomal protein > eukaryotic > 60S subunit > L35 (1); protein > synthesis > ribosomal protein > eukaryotic > 60S subunit > L5 (1); protein > synthesis > ribosomal protein > eukaryotic > 60S subunit > L34 (1); protein > synthesis > ribosomal protein > eukaryotic > 60S subunit > L37A;protein (1); protein > synthesis > ribosomal protein > eukaryotic > 60S subunit > L36A;protein (1); protein > synthesis > ribosomal protein > eukaryotic > 60S subunit > L23A;protein (1); protein > synthesis > ribosomal protein > eukaryotic > 60S subunit > L21 (1); protein > synthesis > ribosomal protein > eukaryotic > 60S subunit > P0 (2); protein > synthesis > ribosomal protein > eukaryotic > 60S subunit > L32 (1); protein > synthesis > ribosomal protein > eukaryotic > 60S subunit > L10 (1); protein > synthesis > ribosomal protein > eukaryotic > 60S subunit > L4/L1 (1); protein > synthesis > ribosomal protein > eukaryotic > 60S subunit > L13;protein (1); protein > synthesis > ribosomal protein > eukaryotic > 60S subunit > L27 (1); protein > synthesis > ribosomal protein > eukaryotic > 60S subunit > L14 (1); protein > synthesis > ribosomal protein > eukaryotic > 60S subunit > unknown;protein (1); protein > synthesis > ribosomal protein > eukaryotic > 60S subunit > L17 (1); protein > synthesis > ribosomal protein > eukaryotic > 60S subunit > L15 (1); protein > synthesis > ribosomal protein > eukaryotic > 60S subunit > L27A;protein (1); protein > synthesis > ribosomal protein > eukaryotic > 60S subunit > L10A;protein (1); protein > synthesis > ribosomal protein > eukaryotic > 60S subunit > L29 (1); protein > synthesis > ribosomal protein > eukaryotic > 60S subunit > L26 (1); protein > synthesis > ribosomal protein > eukaryotic > 60S subunit > L6 (1); protein > synthesis > ribosomal protein > eukaryotic > 60S subunit > L18A;protein (1); protein > synthesis > ribosomal protein > eukaryotic > 60S subunit > L37 (1); protein > synthesis > ribosomal protein > eukaryotic > 60S subunit > L3 (1); protein > synthesis > ribosomal protein > eukaryotic > 60S subunit > L35A;protein (1); protein > synthesis > ribosomal protein > eukaryotic > 60S subunit > L30 (1); protein > synthesis > ribosomal protein > eukaryotic > 60S subunit > L23 (1); protein > synthesis > ribosomal protein > eukaryotic > 60S subunit > L13A;protein (1); protein > synthesis > ribosomal protein > eukaryotic > 60S subunit > L7 (1); protein > synthesis > ribosomal protein > eukaryotic > 60S subunit > L36 (1); protein > synthesis > ribosomal protein > eukaryotic > 60S subunit > L18 (1); protein > synthesis > ribosomal protein > eukaryotic > 60S subunit > L12 (1); protein > synthesis > ribosomal protein > eukaryotic > 60S subunit > L7A (1); protein > synthesis > ribosomal protein > eukaryotic > 60S subunit > L8 (1); protein > synthesis > ribosomal protein > eukaryotic > 60S subunit > L31 (1)
